Iron-sulfur cluster biosynthesis in Pantoea coffeiphila

Class: Cofactor biosynthesis. Proteins placed by automatic annotation (unreviewed entries).

Member: cysteine desulfurase (EC 2.8.1.7). Genes: iscS (CQW29_13310, A0A2S9IAW1)
  (sulfur carrier)-H + L-cysteine = (sulfur carrier)-SH + L-alanine [RHEA:43892]
